1-deoxy-D-xylulose 5-phosphate biosynthesis in Richelia intracellularis HH01

Class: Metabolic intermediate biosynthesis. Proteins placed by automatic annotation (unreviewed entries).

Sub-pathway: 1-deoxy-D-xylulose 5-phosphate from D-glyceraldehyde 3-phosphate and pyruvate
Step 1 of 1: 1-deoxy-D-xylulose-5-phosphate synthase (EC 2.2.1.7). Genes: dxs (RINTHH_17010, M1X643)
  D-glyceraldehyde 3-phosphate + pyruvate + H(+) = 1-deoxy-D-xylulose 5-phosphate + CO2 [RHEA:12605]
